Organism: Desulfosporosinus metallidurans. Proteins placed by automatic annotation (unreviewed entries).

Sub-pathway: glycerone phosphate from sn-glycerol 3-phosphate (anaerobic route)
Step 1 of 1: glycerol-3-phosphate dehydrogenase (EC 1.1.5.3). Genes: DSOL_0049 (A0A1Q8R2Z9)
  a quinone + sn-glycerol 3-phosphate = dihydroxyacetone phosphate + a quinol [RHEA:18977]

Pathway: glycerol degradation via glycerol kinase pathway (polyol metabolism) in Desulfosporosinus metallidurans.
